CDP-diacylglycerol biosynthesis I

Organism: Brassica oleracea var. oleracea
Source: Boleracea_oleraceaCyc enzyme list, placed on PMN pathways by enzyme name (computationally predicted pathway/genome database)

Reactions in order:
1. glycerone phosphate + NAD(P)H + H+ => sn-glycerol 3-phosphate + NAD(P)+ (EC 1.1.1.94; GLYC3PDEHYDROGBIOSYN-RXN)
   no enzyme is linked to this step in the database
2. an acyl-CoA + sn-glycerol 3-phosphate => a 2-lysophosphatidate + coenzyme A (EC 2.3.1.15; RXN-1381)
   enzyme: acyl-CoA:sn-glycerol-3-phosphate 1-O-acyltransferase, encoded by Bo1g006620, Bo5g136580, Bo5g003130, Bo5g048790, Bo9g004410, Bo4g029790, Bo4g187400, Bo5g134980, Bo5g134990, Bo5g007580, Bo9g176560, Bo9g002300, Bo1g141050, Bo5g089440, Bo3g052910, Bo5g001000, Bo8g030160, Bo9g007890
3. an acyl-CoA + a 2-lysophosphatidate => a phosphatidate + coenzyme A (EC 2.3.1.51; RXN-1623)
   enzyme: acyl-CoA:1-acyl-sn-glycerol-3-phosphate 2-O-acyltransferase, encoded by Bo7g114600, Bo7g021440, Bo6g086670, Bo4g111010, Bo1g037600, Bo1g116080, Bo3g175510, Bo6g073060, Bo2g082450, Bo5g082390, Bo3g179740, Bo5g116910, Bo8g092050, Bo7g109360
4. CTP + a phosphatidate + H+ => a CDP-diacylglycerol + diphosphate (EC 2.7.7.41; CDPDIGLYSYN-RXN)
   enzyme: CTP:phosphatidate cytidyltransferase, encoded by Bo8g094360, Bo12827s010, Bo8g094380, Bo4g092980, Bo3g093910, Bo9g028450, Bo3g037590, Bo1g027220, Bo3g134730, Bo8g095330, Bo8g094370, Bo9g037340

Genes (44): Bo1g006620, Bo5g136580, Bo5g003130, Bo5g048790, Bo9g004410, Bo4g029790, Bo4g187400, Bo5g134980, Bo5g134990, Bo5g007580, Bo9g176560, Bo9g002300, Bo1g141050, Bo5g089440, Bo3g052910, Bo5g001000, Bo8g030160, Bo9g007890, Bo7g114600, Bo7g021440, Bo6g086670, Bo4g111010, Bo1g037600, Bo1g116080, Bo3g175510, Bo6g073060, Bo2g082450, Bo5g082390, Bo3g179740, Bo5g116910, Bo8g092050, Bo7g109360, Bo8g094360, Bo12827s010, Bo8g094380, Bo4g092980, Bo3g093910, Bo9g028450, Bo3g037590, Bo1g027220, Bo3g134730, Bo8g095330, Bo8g094370, Bo9g037340

Identifier: PWY-5667
Synonyms: CDP-diacylglycerol biosynthesis
Pathway class: CDP-diacylglycerol Biosynthesis
Part of: phosphatidylglycerol biosynthesis II (non-plastidic)
Linked pathways: glycerone phosphate -> glycolysis I (from glucose 6-phosphate); a CDP-diacylglycerol -> cardiolipin biosynthesis I -> phosphatidylserine and phosphatidylethanolamine biosynthesis I
Evidence in the reference record: experimental

Summary (from the reference record of this pathway):
Phospholipids are important membrane components. Most of the phospholipids belong to the category of phosphoglycerides. The simplest phosphoglycerides, which are known as phosphatidates, are composed of a glycerol molecule attached to two fatty acids and one phosphate group. The carboxyl group of each fatty acid is esterified to the hydroxyl groups on carbon-1 and carbon-2 of the glycerol molecule, while the phosphate group is attached to carbon-3 by an ester link. Phosphatidates are precursors for many phosphoglycerides found in animals, plants and yeast, including a phosphatidylinositol, a phosphatidylserine, a phosphatidylethanolamine, and a cardiolipin. As part of the synthesis of these phosphoglycerides, either the phosphatidate or the modifying compound need to be activated by CTP. In some cases, the modifying compound is activated, as in the case of choline and ethanolamine, which form CDP-choline and CDP-ethanolamine, respectively. However, in the case of other compounds, such as L-serine and myo-inositol, the phosphatidate is activated first, forming a CDP-diacylglycerol, which then reacts with the modifying compound to form the phosphoglyceride. In plants, this pathway is found in the cytosol. A variant pathway, CDP-diacylglycerol biosynthesis II operates in the plastid and provides the primary source of phosphatidyl glycerol in the plastids. More information can be found in superpathway of phospholipid biosynthesis II (plants).
